One subsystem of EMBL GEMs Pantoea ananatis LMG 20103, a genome-scale metabolic model of Pantoea ananatis LMG 20103: 3 reactions and 13 genes.
The model file names no subsystems; reactions are grouped by the subsystem or pathway that their identifiers have in BiGG, VMH, KEGG or MetaCyc, so a group may be only a fragment of its pathway.

1. L-arginine transport via ABC system, EC 3.6.3.21
   ATP [cytosol] + H2O [cytosol] + L-Arginine [extracellular space] → ADP [cytosol] + L-Arginine [cytosol] + H+ [cytosol] + Phosphate [cytosol]
   Genes: (WP_013025208.1 and WP_013025209.1 and WP_013025210.1 and WP_026021037.1) or (WP_013026537.1 and WP_013026539.1 and WP_013026540.1 and WP_014594184.1)

2. L-lysine transport via ABC system, EC 3.6.3.21
   ATP [cytosol] + H2O [cytosol] + L-Lysine [extracellular space] → ADP [cytosol] + H+ [cytosol] + L-Lysine [cytosol] + Phosphate [cytosol]
   Genes: WP_013026537.1 and WP_013026539.1 and WP_013026540.1 and WP_014594184.1

3. L-threonine transport via ABC system
   ATP [cytosol] + H2O [cytosol] + L-Threonine [extracellular space] → ADP [cytosol] + H+ [cytosol] + Phosphate [cytosol] + L-Threonine [cytosol]
   Genes: WP_013027553.1 and WP_013027554.1 and WP_013027555.1 and WP_013027556.1 and WP_013027557.1

Genes: WP_013025208.1, WP_013025209.1, WP_013025210.1, WP_026021037.1, WP_013026537.1, WP_013026539.1, WP_013026540.1, WP_014594184.1, WP_013027553.1, WP_013027554.1, WP_013027555.1, WP_013027556.1, WP_013027557.1

Subsystem: ATP-driven transport